Organism: Marchantia polymorpha
Source: MapMan bin assignment (MapMan store resource 538)

Genes assigned to this bin (3):
- mapoly0002s0001
- mapoly0107s0002
- mapoly0483s0001

MapMan bin: Protein translocation > nucleus > nuclear pore complex (NPC) > inner ring > scaffold nucleoporin (CPR5)
Identifier: 23.5.1.2.4
Parent bin: Protein translocation > nucleus > nuclear pore complex (NPC) > inner ring
